Organism: Aegilops tauschii
Source: MapMan bin assignment (PLAZA 5.0)

Genes assigned to this bin (1):
- AET4Gv20154400

MapMan bin: RNA biosynthesis > organelle machinery > RNA polymerase activities > plastid-encoded RNA polymerase (PEP) complex > essential co-factor components > component PAP10/TrxZ
Identifier: 15.6.1.2.2.10
Parent bin: RNA biosynthesis > organelle machinery > RNA polymerase activities > plastid-encoded RNA polymerase (PEP) complex > essential co-factor components
